A KEGG organism pathway
Organism: Peterkaempfera bronchialis (Prokaryotes > Bacteria > Actinomycetota > Peterkaempfera)
Genes are placed on KEGG's reference pathway by orthology. The organism may not use every step.

Interactions and regulation (reference wiring, genes placed by orthology)
* Key: -> activation, -| inhibition, => induced expression, =| repressed expression, --- binding, -+- dissociation, ..> indirect effect, -/- lost interaction, ... state change.
* C7M71_020990 [narL] => narJ
* Orthophosphate is linked to C7M71_013260 [senX3] (relation type not given)
* C7M71_013260 [senX3] -> C7M71_013255 [regX3] (phosphorylation)
* C7M71_013255 [regX3] => pstS; C7M71_013260 [senX3]
* Potassium cation -> C7M71_022975 [kdpD]
* C7M71_022975 [kdpD] -> C7M71_022980 [kdpE] (phosphorylation)
* C7M71_022980 [kdpE] => C7M71_000995 [kdpA]; kdpB; C7M71_001005 [kdpC]
* C7M71_009980 [desK] -> C7M71_019590 [desR] (phosphorylation)
* C7M71_013510 [mprB] -> C7M71_013505 [mprA] (phosphorylation)
* C7M71_013505 [mprA] => C7M71_016095 [pepD] group (C7M71_016095 [pepD], C7M71_013500 [pepD], C7M71_019675 [pepD], C7M71_012310 [pepD])
* CO is linked to C7M71_018160 [devS]/C7M71_018170 [devS] (relation type not given)
* C7M71_018160 [devS]/C7M71_018170 [devS] -> C7M71_018175 [devR] (phosphorylation)
* Nitric oxide is linked to C7M71_018160 [devS]/C7M71_018170 [devS] (relation type not given)
* C7M71_010475 [mtrB]/C7M71_011085 [mtrB] -> C7M71_010480 [mtrA] (phosphorylation)
* C7M71_010480 [mtrA] => C7M71_015500 [dnaA]

Genes
* C7M71_007530: alkaline phosphatase [K01113; EC 3.1.3.1]
* C7M71_013260: two-component sensor histidine kinase [K07768; EC 2.7.13.3]
* C7M71_013255: DNA-binding response regulator [K07776]
* pstS (C7M71_013545): phosphate ABC transporter substrate-binding protein PstS [K02040]
* C7M71_021680: RNA polymerase sigma factor WhiG [K02405]
* C7M71_022975: sensor histidine kinase KdpD [K07646; EC 2.7.13.3]
* C7M71_022980: response regulator [K07667]
* C7M71_000995: potassium-transporting ATPase subunit KdpA [K01546]
* kdpB (C7M71_001000): K(+)-transporting ATPase subunit B [K01547; EC 7.2.2.6]
* C7M71_001005: potassium-transporting ATPase subunit KdpC [K01548]
* C7M71_023520: heme A synthase [K02259; EC 1.17.99.9]
* C7M71_013510: sensor histidine kinase [K07653; EC 2.7.13.3]
* C7M71_013505: DNA-binding response regulator [K07669]
* C7M71_016095: PDZ domain-containing protein [K08372; EC 3.4.21.-]
* C7M71_013500: peptidase S1 [K08372; EC 3.4.21.-]
* C7M71_019675: PDZ domain-containing protein [K08372; EC 3.4.21.-]
* C7M71_012310: PDZ domain-containing protein [K08372; EC 3.4.21.-]
* C7M71_010475: sensor histidine kinase [K07654; EC 2.7.13.3]
* C7M71_011085: sensor histidine kinase [K07654; EC 2.7.13.3]
* C7M71_010480: DNA-binding response regulator [K07670]
* C7M71_015500: chromosomal replication initiator protein DnaA [K02313]
* C7M71_007010: hypothetical protein [K18353]
* C7M71_030235: endonuclease/exonuclease/phosphatase family protein [K18353]
* C7M71_008480: lantibiotic dehydratase [K20483; EC 3.13.2.4]
* C7M71_022645: lanthionine biosynthesis protein [K20483; EC 3.13.2.4]
* C7M71_017725: bacteriocin biosynthesis protein [K20483; EC 3.13.2.4]
* C7M71_008485: lanthionine synthetase [K20484; EC 3.13.2.4]
* C7M71_017730: lanthionine synthetase [K20484; EC 3.13.2.4]
* C7M71_022640: lantibiotic modifying enzyme [K20484; EC 3.13.2.4]
* C7M71_024005: CoA ester lyase [K01644; EC 4.1.3.34]
* C7M71_010330: NAD-dependent malic enzyme [K00027; EC 1.1.1.38]
* C7M71_000685: NAD-dependent malic enzyme [K00027; EC 1.1.1.38]
* C7M71_020350: NADP-dependent malic enzyme [K00027; EC 1.1.1.38]
* C7M71_020990: DNA-binding response regulator [K07684]
* narJ (C7M71_002805): nitrate reductase molybdenum cofactor assembly chaperone [K00373]
* C7M71_019740: HAMP domain-containing protein [K07675; EC 2.7.13.3]
* C7M71_009980: sensor histidine kinase [K07778; EC 2.7.13.3]
* C7M71_019590: DNA-binding response regulator [K07693]
* C7M71_018160: GAF domain-containing protein [K07682; EC 2.7.13.3]
* C7M71_018170: GAF domain-containing protein [K07682; EC 2.7.13.3]
* C7M71_018175: DNA-binding response regulator [K07695]
* C7M71_016750: TadA family conjugal transfer-associated ATPase [K02283; EC 7.4.2.8]
* C7M71_016755: hypothetical protein [K12510]
* C7M71_021575: P-II family nitrogen regulator [K04751]
* C7M71_023980: glutamine synthetase [K01915; EC 6.3.1.2]
* C7M71_023850: glutamine synthetase [K01915; EC 6.3.1.2]
* glnA (C7M71_006735): type I glutamate--ammonia ligase [K01915; EC 6.3.1.2]
* C7M71_006995: glutamine synthetase [K01915; EC 6.3.1.2]
* C7M71_026195: glutamine synthetase [K01915; EC 6.3.1.2]
* C7M71_027860: glutamine synthetase [K01915; EC 6.3.1.2]
* C7M71_000390: thiolase family protein [K00626; EC 2.3.1.9]
* C7M71_020865: acetyl-CoA C-acetyltransferase [K00626; EC 2.3.1.9]
* C7M71_000500: thiolase family protein [K00626; EC 2.3.1.9]
* C7M71_007390: acetyl-CoA C-acetyltransferase [K00626; EC 2.3.1.9]
* C7M71_019095: acetyl-CoA C-acetyltransferase [K00626; EC 2.3.1.9]
* C7M71_030340: thiolase family protein [K00626; EC 2.3.1.9]
* C7M71_026850: acetyl-CoA acetyltransferase [K00626; EC 2.3.1.9]
* C7M71_027045: C4-dicarboxylate transporter DctA [K11103]
* C7M71_007130: hydrogenase expression protein HypE [K06282; EC 1.12.99.6]
* C7M71_007135: hydrogenase [K06281; EC 1.12.99.6]
* C7M71_016670: Crp/Fnr family transcriptional regulator [K10914]
* C7M71_015875: cytochrome ubiquinol oxidase subunit I [K00425; EC 7.1.1.7]
* cydB (C7M71_015880): cytochrome d ubiquinol oxidase subunit II [K00426; EC 7.1.1.7]
* C7M71_020720: protein-tyrosine-phosphatase [K25307; EC 3.1.3.48]
* C7M71_023035: low molecular weight phosphotyrosine protein phosphatase [K25307; EC 3.1.3.48]
* C7M71_001435: UDP-N-acetylglucosamine 2-epimerase (non-hydrolyzing) [K01791; EC 5.1.3.14]
* C7M71_022145: UDP-N-acetylglucosamine 2-epimerase (non-hydrolyzing) [K01791; EC 5.1.3.14]
* C7M71_023240: endoglucanase [K01179; EC 3.2.1.4]
* C7M71_023440: endoglucanase [K01179; EC 3.2.1.4]
* C7M71_003590: cellobiohydrolase [K01179; EC 3.2.1.4]
* C7M71_019420: cellulose-binding protein [K01179; EC 3.2.1.4]
* C7M71_029040: glycoside hydrolase [K01179; EC 3.2.1.4]
* C7M71_026680: endoglucanase [K01179; EC 3.2.1.4]
* C7M71_022530: cellobiohydrolase [K19668; EC 3.2.1.91]
* C7M71_007030: glycosyl hydrolase family 5 [K19668; EC 3.2.1.91]

This pathway is Two-component system - Peterkaempfera bronchialis.
KEGG pathway stri02020
Class: Environmental Information Processing > Signal transduction
